A KEGG organism pathway
Organism: Pseudomonas anuradhapurensis (Prokaryotes > Bacteria > other Gammaproteobacteria > Pseudomonas)
Projected from a reference pathway through KEGG orthologs, so not all of it need apply to this organism.

## Reactions
  1D-myo-Inositol 3-phosphate => myo-Inositol. 1D-myo-Inositol 3-phosphate + H2O <=> myo-Inositol + Orthophosphate (R01187, EC 3.1.3.25). Catalysed by myo-inositol-1(or 4)-monophosphatase: HU763_004430.
  Inositol 1-phosphate => myo-Inositol. Inositol 1-phosphate + H2O <=> myo-Inositol + Orthophosphate (R01185, EC 3.1.3.25). Catalysed by myo-inositol-1(or 4)-monophosphatase: HU763_004430.
  3-Oxopropanoate => Acetyl-CoA. 3-Oxopropanoate + CoA + NAD+ <=> Acetyl-CoA + CO2 + NADH + H+ (R00705, EC 1.2.1.18, 1.2.1.27). Catalysed by malonate-semialdehyde dehydrogenase (acetylating) / methylmalonate-semialdehyde dehydrogenase: HU763_003135, HU763_020820.
  3-Oxopropanoate => Acetyl-CoA. 3-Oxopropanoate + CoA + NADP+ <=> Acetyl-CoA + CO2 + NADPH + H+ (R00706, EC 1.2.1.18). Catalysed by malonate-semialdehyde dehydrogenase (acetylating) / methylmalonate-semialdehyde dehydrogenase: HU763_003135, HU763_020820.
  Glycerone phosphate => D-Glyceraldehyde 3-phosphate. D-Glyceraldehyde 3-phosphate <=> Glycerone phosphate (R01015, EC 5.3.1.1). Catalysed by triosephosphate isomerase (TIM): tpiA (HU763_021090).
  myo-Inositol 4-phosphate => myo-Inositol. myo-Inositol 4-phosphate + H2O <=> myo-Inositol + Orthophosphate (R01186, EC 3.1.3.25). Catalysed by myo-inositol-1(or 4)-monophosphatase: HU763_004430.

This pathway is Inositol phosphate metabolism - Pseudomonas anuradhapurensis.
KEGG pathway panh00562
Class: Metabolism > Carbohydrate metabolism
